Clusters of the STRING functional association network
Organism: Staphylococcus lugdunensis
Each line gives the genes, then the name.

ARJ29640.1, ARJ29641.1, ARJ29644.1, ARJ29645.1, cshB, nfo -> Mixed, incl. ADP binding, and AP endonuclease 2
ARJ28575.1, ARJ28608.1, ARJ28609.1, ARJ28849.1, ARJ28860.1, ARJ28863.1, ARJ28934.1, ARJ28969.1, ARJ29028.1, ARJ29037.1, ARJ29038.1, ARJ29099.1, ARJ29114.1, ARJ29115.1, ARJ29116.1, ARJ29117.1, ARJ29118.1, ARJ29119.1, ARJ29120.1, ARJ29121.1, ARJ29225.1, ARJ29226.1, ARJ29227.1, ARJ29259.1, ARJ29350.1, ARJ29354.1, ARJ29355.1, ARJ29356.1, ARJ29431.1, ARJ29436.1, ARJ29712.1, ARJ29713.1, ARJ29714.1, ARJ29715.1, ARJ29936.1, ARJ30873.1, ARJ30029.1, ARJ30055.1, def-2, ARJ30095.1, ARJ30096.1, ARJ30097.1, ARJ30157.1, ARJ30313.1, ARJ30428.1, ARJ30434.1, ARJ30435.1, ARJ30436.1, ARJ30448.1, ARJ30705.1 -> Mostly uncharacterized, incl. Acyl-CoA N-acyltransferase, and Helix_turn_helix multiple antibiotic resistance protein
ARJ28575.1, ARJ28608.1, ARJ28609.1, ARJ28860.1, ARJ28863.1, ARJ28934.1, ARJ28969.1, ARJ29028.1, ARJ29037.1, ARJ29038.1, ARJ29099.1, ARJ29114.1, ARJ29115.1, ARJ29116.1, ARJ29117.1, ARJ29118.1, ARJ29121.1, ARJ29259.1, ARJ29350.1, ARJ29431.1, ARJ29436.1, ARJ29712.1, ARJ29713.1, ARJ29714.1, ARJ29715.1, ARJ29936.1, ARJ30873.1, ARJ30029.1, ARJ30055.1, def-2, ARJ30095.1, ARJ30096.1, ARJ30097.1, ARJ30157.1, ARJ30313.1, ARJ30434.1, ARJ30435.1, ARJ30436.1, ARJ30448.1, ARJ30705.1 -> Mostly uncharacterized, incl. Acyl-CoA N-acyltransferase, and Helix_turn_helix multiple antibiotic resistance protein
ARJ28575.1, ARJ28608.1, ARJ28609.1, ARJ28860.1, ARJ28863.1, ARJ28934.1, ARJ28969.1, ARJ29037.1, ARJ29038.1, ARJ29099.1, ARJ29114.1, ARJ29115.1, ARJ29116.1, ARJ29117.1, ARJ29118.1, ARJ29121.1, ARJ29259.1, ARJ29350.1, ARJ29431.1, ARJ29436.1, ARJ29712.1, ARJ29713.1, ARJ29714.1, ARJ29715.1, ARJ29936.1, ARJ30873.1, ARJ30029.1, ARJ30055.1, def-2, ARJ30157.1, ARJ30313.1, ARJ30448.1, ARJ30705.1 -> Mostly uncharacterized, incl. Acyl-CoA N-acyltransferase, and Bacterial membrane protein YfhO
ARJ28575.1, ARJ28608.1, ARJ28609.1, ARJ28860.1, ARJ28863.1, ARJ28934.1, ARJ28969.1, ARJ29037.1, ARJ29038.1, ARJ29099.1, ARJ29121.1, ARJ29259.1, ARJ29350.1, ARJ29431.1, ARJ29436.1, ARJ29712.1, ARJ29713.1, ARJ29714.1, ARJ29715.1, ARJ29936.1, ARJ30873.1, ARJ30029.1, ARJ30055.1, def-2, ARJ30157.1, ARJ30313.1, ARJ30448.1, ARJ30705.1 -> Mostly uncharacterized, incl. Bacterial membrane protein YfhO, and DNA binding HTH domain, AraC-type
ARJ28575.1, ARJ28860.1, ARJ28863.1, ARJ28934.1, ARJ28969.1, ARJ29037.1, ARJ29038.1, ARJ29099.1, ARJ29121.1, ARJ29259.1, ARJ29431.1, ARJ29436.1, ARJ29936.1, ARJ30873.1, ARJ30029.1, ARJ30157.1, ARJ30313.1, ARJ30448.1, ARJ30705.1 -> Mixed, incl. Bacterial membrane protein YfhO, and DNA binding HTH domain, AraC-type
ARJ28575.1, ARJ28860.1, ARJ28863.1, ARJ28969.1, ARJ29037.1, ARJ29038.1, ARJ29099.1, ARJ30313.1, ARJ30448.1, ARJ30705.1 -> Mixed, incl. DNA binding HTH domain, AraC-type, and Methyltransferase domain
ARJ28860.1, ARJ28863.1, ARJ29037.1, ARJ29038.1, ARJ30705.1 -> Mixed, incl. Serine aminopeptidase, S33, and ArsR-like helix-turn-helix domain
ARJ29121.1, ARJ29259.1, ARJ29431.1, ARJ29436.1, ARJ30029.1, ARJ30157.1 -> Mixed, incl. CAP domain, and ComK protein
rplD, rplP, rpsQ, rplO, rpsM -> Ribosomal protein S13-like, H2TH, and rRNA-binding
ARJ28608.1, ARJ28609.1, ARJ29350.1, ARJ30055.1, def-2 -> Mixed, incl. Peptide deformylase, and Transcription regulator PadR, N-terminal
ARJ29114.1, ARJ29115.1, ARJ29116.1, ARJ29117.1, ARJ29118.1 -> Mixed, incl. Glyoxalase-like domain, and Protein export membrane protein
ARJ29119.1, ARJ29120.1, ARJ29354.1, ARJ29355.1, ARJ29356.1 -> Mixed, incl. Nitrogen utilization, and Solute carrier family 13
ARJ28729.1, ARJ28811.1, ARJ28833.1, ARJ28936.1, ARJ28942.1, ARJ29089.1, coaW, ARJ29229.1, rpoE, ARJ29261.1, ARJ29460.1, ARJ29760.1, ARJ29761.1, ARJ29782.1, ARJ29783.1, ARJ29785.1, ARJ29786.1, ARJ29915.1, ARJ29969.1, coaD, ARJ30064.1, ARJ30065.1, ARJ30066.1, ARJ30094.1, ARJ30160.1, ARJ30161.1, ugtP, ARJ30169.1, ARJ30290.1, ARJ30406.1, B6N84_10650, ARJ30442.1, ARJ30443.1, ARJ30444.1, ARJ30445.1, ARJ30446.1, ARJ30449.1, ARJ30841.1 -> Mixed, incl. Cell wall organization or biogenesis, and Coenzyme A biosynthetic process
ARJ28729.1, ARJ28811.1, ARJ28833.1, ARJ28936.1, ARJ28942.1, ARJ29089.1, ARJ29261.1, ARJ29460.1, ARJ29760.1, ARJ29761.1, ARJ29782.1, ARJ29783.1, ARJ29785.1, ARJ29786.1, ARJ29915.1, ARJ30064.1, ARJ30065.1, ARJ30066.1, ARJ30094.1, ARJ30160.1, ARJ30161.1, ugtP, ARJ30169.1, ARJ30290.1, ARJ30406.1, B6N84_10650, ARJ30442.1, ARJ30443.1, ARJ30444.1, ARJ30841.1 -> Mixed, incl. FemAB family, and Extracellular region
ARJ28729.1, ARJ28811.1, ARJ28833.1, ARJ28936.1, ARJ28942.1, ARJ29089.1, ARJ29261.1, ARJ29460.1, ARJ29760.1, ARJ29761.1, ARJ29915.1, ARJ30094.1, ugtP, ARJ30169.1, ARJ30290.1, ARJ30406.1, B6N84_10650, ARJ30442.1, ARJ30443.1, ARJ30444.1, ARJ30841.1 -> Mixed, incl. FemAB family, and CHAP domain
ARJ28729.1, ARJ28811.1, ARJ28833.1, ARJ28942.1, ARJ29089.1, ARJ29261.1, ARJ29460.1, ARJ29760.1, ARJ29761.1, ARJ29915.1, ARJ30094.1, ARJ30290.1, ARJ30444.1, ARJ30841.1 -> Mixed, incl. FemAB family, and CHAP domain
ARJ28729.1, ARJ28942.1, ARJ29089.1, ARJ29760.1, ARJ29761.1, ARJ30290.1, ARJ30444.1 -> FemAB family, and CHAP domain
ARJ28833.1, ARJ29261.1, ARJ29460.1, ARJ29915.1, ARJ30094.1 -> Mixed, incl. Ami_2, and Sortase family
ARJ29782.1, ARJ29783.1, ARJ29785.1, ARJ29786.1, ARJ30160.1, ARJ30161.1 -> Mixed, incl. Cold shock, CspA, and CAAX-box protein maturation
rplL, rplJ, rplA, rplK, rplI -> Large ribosomal subunit rRNA binding, and Translation regulation
coaW, ARJ29229.1, rpoE, ARJ29969.1, coaD -> Coenzyme A biosynthetic process, and RNA polymerase
ARJ28602.1, ARJ28674.1, ARJ28675.1, ARJ29310.1, ARJ29311.1, agrD, agrB, ARJ30771.1 -> Mixed, incl. Virulence, and ABC-2 type transporter
ARJ29055.1, ARJ29456.1, ARJ29457.1, ARJ29458.1, ARJ29459.1 -> Mixed, incl. ComK protein, and Sigma factor
ARJ29422.1, ARJ29423.1, ARJ29424.1, ARJ29425.1, ARJ29426.1, ARJ29427.1 -> Mixed, incl. Mre11 nuclease, N-terminal metallophosphatase domain, and YheA/YmcA-like domain superfamily
ARJ28583.1, ARJ28584.1, ARJ28585.1, tanA, ARJ28786.1, B6N84_02630, ARJ30162.1, ARJ30743.1, serS, ARJ30799.1, ARJ30800.1, ARJ30802.1, ARJ30803.1 -> Mostly uncharacterized, incl. GGDEF domain, and ABC-2 family transporter protein
tanA, ARJ28786.1, B6N84_02630, ARJ30162.1, ARJ30743.1 -> Mixed, incl. 5-Nucleotidase/apyrase, and Lysozyme-like domain superfamily
serS, ARJ30799.1, ARJ30800.1, ARJ30802.1, ARJ30803.1 -> Mixed, incl. GGDEF domain, and tRNA synthetase class II core domain (G, H, P, S and T)
ARJ29232.1, ARJ29317.1, recX, ARJ29399.1, ARJ29402.1, ARJ29403.1, ARJ29404.1, ARJ29405.1, B6N84_05670, ARJ29482.1, ARJ29483.1, ARJ29484.1, ARJ29485.1, ARJ29486.1, ARJ29488.1, ARJ29489.1, ARJ29787.1, ARJ29788.1, ARJ29789.1, ARJ29790.1, ARJ29791.1, ARJ29881.1, mutS2, ARJ30013.1, ARJ30014.1, zapA, rnhC, ARJ30024.1, ARJ30025.1, ARJ30026.1, ARJ30028.1, ARJ30035.1, ARJ30036.1, ARJ30037.1, ARJ30038.1, ARJ30170.1, ARJ30173.1, ARJ30204.1, ARJ30249.1, ARJ30250.1 -> Mostly uncharacterized, incl. YheA/YmcA-like domain superfamily, and Regulation of response to stimulus
ARJ29232.1, ARJ29317.1, recX, ARJ29399.1, ARJ29402.1, ARJ29403.1, ARJ29404.1, ARJ29405.1, ARJ29787.1, ARJ29788.1, ARJ29789.1, ARJ29790.1, ARJ29791.1, ARJ29881.1, mutS2, ARJ30013.1, ARJ30014.1, zapA, rnhC, ARJ30024.1, ARJ30025.1, ARJ30026.1, ARJ30028.1, ARJ30035.1, ARJ30036.1, ARJ30037.1, ARJ30038.1, ARJ30170.1, ARJ30173.1, ARJ30204.1, ARJ30249.1, ARJ30250.1 -> Mostly uncharacterized, incl. YheA/YmcA-like domain superfamily, and Regulation of response to stimulus
ARJ29232.1, recX, ARJ29399.1, ARJ29787.1, ARJ29788.1, ARJ29789.1, ARJ29790.1, ARJ29791.1, ARJ30170.1, ARJ30173.1, ARJ30204.1, ARJ30249.1, ARJ30250.1 -> Mixed, incl. Regulation of response to stimulus, and Putative esterase
ARJ29232.1, recX, ARJ29399.1, ARJ30170.1, ARJ30173.1, ARJ30204.1 -> Mixed, incl. Regulation of response to stimulus, and Putative esterase
ARJ29787.1, ARJ29788.1, ARJ29789.1, ARJ29790.1, ARJ29791.1 -> Mixed, incl. Branched-chain amino acid transport, and ClpA/B family
ARJ29317.1, ARJ29881.1, mutS2, ARJ30013.1, ARJ30014.1, zapA, rnhC, ARJ30028.1, ARJ30035.1, ARJ30036.1, ARJ30037.1, ARJ30038.1 -> Mixed, incl. YheA/YmcA-like domain superfamily, and Ribonuclease HII
ARJ29317.1, ARJ29881.1, ARJ30028.1, ARJ30035.1, ARJ30036.1, ARJ30037.1, ARJ30038.1 -> Mixed, incl. YheA/YmcA-like domain superfamily, and Cell cycle protein
mutS2, ARJ30013.1, ARJ30014.1, zapA, rnhC -> Mixed, incl. Ribonuclease HII, and Septin ring assembly
ARJ29484.1, ARJ29485.1, ARJ29486.1, ARJ29488.1, ARJ29489.1 -> Mixed, incl. FtsK alpha domain, and Phenylalanly tRNA synthetase, tRNA-binding-domain
ARJ28776.1, ARJ28862.1, cobB, dacA, ARJ29202.1, ezrA, ARJ29510.1, thiI, ARJ29512.1, tpx, ARJ29514.1, ARJ29535.1, coaE, nrdR, ARJ29540.1, dnaI, ARJ29580.1, ARJ29589.1, recU, ARJ29746.1, ARJ29747.1, ARJ29748.1, ARJ29840.1, ARJ29842.1, B6N84_08475, tmcAL, ARJ30057.1, ARJ30176.1, ARJ30177.1, ARJ30178.1, nadK, ARJ30180.1, ARJ30181.1, ARJ30182.1, ARJ30183.1, ARJ30184.1, ARJ30185.1, ARJ30186.1, spxA -> Mostly uncharacterized, incl. Nucleoside bisphosphate biosynthetic process, and Sulfur relay system
ARJ28776.1, dacA, ARJ29202.1, ezrA, ARJ29510.1, thiI, ARJ29512.1, tpx, ARJ29514.1, ARJ29535.1, coaE, nrdR, ARJ29540.1, dnaI, ARJ29589.1, recU, ARJ29746.1, ARJ29747.1, ARJ29748.1, ARJ29840.1, ARJ29842.1, B6N84_08475, tmcAL, ARJ30057.1, ARJ30185.1, ARJ30186.1, spxA -> Mostly uncharacterized, incl. Sulfur relay system, and Protein of unknown function DUF896
ARJ28776.1, ARJ29535.1, coaE, nrdR, ARJ29540.1, dnaI, recU, ARJ29746.1, ARJ29747.1, ARJ29748.1, ARJ29840.1, ARJ29842.1, B6N84_08475, tmcAL, ARJ30057.1, ARJ30185.1, ARJ30186.1, spxA -> Mixed, incl. Protein of unknown function DUF896, and Primosome complex
